A KEGG organism pathway
Organism: Onychostoma macrolepis (Eukaryotes > Animals > Fishes > Cypriniformes)
The steps and any description are KEGG's general ones. This genome's genes are matched to them by orthology.

Reactions:
- Phenylpyruvate <=> L-Phenylalanine. L-Phenylalanine + 2-Oxoglutarate <=> Phenylpyruvate + L-Glutamate (R00694, EC 2.6.1.1, 2.6.1.5). Catalysed by tyrosine aminotransferase: tat (131524299); aspartate aminotransferase, cytoplasmic: got1 (131552672), got1l1 (131546349); aspartate aminotransferase, mitochondrial: got2a (131524887), got2b (131544357).
- Phenylpyruvate => 2-Hydroxyphenylacetate. Phenylpyruvate + Oxygen <=> 2-Hydroxyphenylacetate + CO2 (R01372, EC 1.13.11.27). Catalysed by 4-hydroxyphenylpyruvate dioxygenase: hpdb (131545998), hpda (131540372).
- Phenylacetaldehyde <=> Phenylacetic acid. Phenylacetaldehyde + NAD+ + H2O <=> Phenylacetic acid + NADH + H+ (R02536, EC 1.2.1.5). Catalysed by aldehyde dehydrogenase (NAD(P)+): aldh3b1 (131536416).
- Phenylacetaldehyde <=> Phenylacetic acid. Phenylacetaldehyde + NADP+ + H2O <=> Phenylacetic acid + NADPH + H+ (R02537, EC 1.2.1.5). Catalysed by aldehyde dehydrogenase (NAD(P)+): aldh3b1.
- Phenylpyruvate <=> 2-Hydroxy-3-phenylpropenoate (R01378, EC 5.3.2.1). Catalysed by phenylpyruvate tautomerase: mif (131553726).
- L-Phenylalanine => Phenylpyruvate. L-Phenylalanine + H2O + Oxygen <=> Phenylpyruvate + Ammonia + Hydrogen peroxide (R00689, EC 1.4.3.2). Catalysed by L-amino-acid oxidase: il4i1 (131520712).
- L-Phenylalanine => Phenethylamine. L-Phenylalanine <=> Phenethylamine + CO2 (R00699, EC 4.1.1.28). Catalysed by aromatic-L-amino-acid/L-tryptophan decarboxylase: ddc (131521795).
- Phenethylamine <=> Phenylacetaldehyde. Phenethylamine + Oxygen + H2O <=> Phenylacetaldehyde + Ammonia + Hydrogen peroxide (R02613, EC 1.4.3.21, 1.4.3.4). Catalysed by monoamine oxidase: si:ch211-127i16.2 (131547965), maoa (131547269); primary-amine oxidase: aoc2 (131536884).
- L-Phenylalanine => L-Tyrosine. Tetrahydrobiopterin + L-Phenylalanine + Oxygen <=> Dihydrobiopterin + L-Tyrosine + H2O (R01795, EC 1.14.16.1). Catalysed by phenylalanine-4-hydroxylase: pah (131538893).

Compounds on the reference map, across all species:
Pyruvate; Acetyl-CoA; Succinate; L-Phenylalanine; L-Tyrosine; Acetaldehyde; Succinyl-CoA; Fumarate; Phenylpyruvate; trans-Cinnamate; Benzoyl-CoA; Phenylacetyl-CoA; 2-Hydroxy-2,4-pentadienoate; Phenylacetaldehyde; 4-Hydroxyphenylacetate; 3-(2-Hydroxyphenyl)propanoate; trans-2-Hydroxycinnamate; alpha-Oxo-benzeneacetic acid; 3-Oxoadipyl-CoA; D-Phenylalanine; 2-Phenylacetamide; 2-Hydroxy-3-phenylpropenoate; N-Acetyl-L-phenylalanine; 4-Hydroxy-2-oxopentanoate; 3-(2,3-Dihydroxyphenyl)propanoate; Phenylacetylglutamine; 2-Hydroxy-6-oxonona-2,4-diene-1,9-dioate; Phenethylamine; 3-Hydroxyphenylacetate; Phenylacetylglycine; Phenyllactate; Phenylpropanoate; 2-Hydroxyphenylacetate; Phenylethyl alcohol; 2,6-Dihydroxyphenylacetate; Phenylacetic acid; 3-(3-Hydroxyphenyl)propanoic acid; cis-3-(Carboxy-ethyl)-3,5-cyclo-hexadiene-1,2-diol; trans-3-Hydroxycinnamate; cis-3-(3-Carboxyethenyl)-3,5-cyclohexadiene-1,2-diol; trans-2,3-Dihydroxycinnamate; 2-Hydroxy-6-ketononatrienedioate; 5-Carboxy-2-pentenoyl-CoA; (3S)-3-Hydroxyadipyl-CoA; Phenylglyoxylyl-CoA; 3-Oxo-5,6-dehydrosuberyl-CoA; 3-Oxo-5,6-dehydrosuberyl-CoA semialdehyde; 2-Oxepin-2(3H)-ylideneacetyl-CoA; 2-(1,2-Epoxy-1,2-dihydrophenyl)acetyl-CoA

This pathway is Phenylalanine metabolism - Onychostoma macrolepis.
KEGG pathway omc00360
Class: Metabolism > Amino acid metabolism

Related pathways:
- Glycolysis / Gluconeogenesis; Citrate cycle (TCA cycle); Tyrosine metabolism; Phenylalanine, tyrosine and tryptophan biosynthesis
